# Gnao1
Organism: Mus musculus (translated from human by orthology)
Identifier: P18872
Protein name: Guanine nucleotide-binding protein G(o) subunit alpha

Regulation collected from pathway and interaction resources:
- Adra2a (Alpha-2A adrenergic receptor) activates Gnao1 [CA1, Cui2007, HINT, HPRD, SIGNOR, Wang; PMID 1849000, 16352729, 35245122, 36173843, 11732925, 7887906, 31160049]
- Chrm2 (Muscarinic acetylcholine receptor M2) activates Gnao1 [CA1, Cui2007, HINT, SIGNOR, Wang; PMID 2823384, 2850835, 31073061, 36690613, 31160049]
- Rgs19 (Regulator of G protein signaling 19) acts on Gnao1 [ACSN, HINT, HPRD, Lit-BM-17; PMID 12011974, 20562099, 10364213, 8986788]
- Adora1 (Adenosine receptor A1) activates Gnao1 [HPRD, SIGNOR, SPIKE; PMID 10521440, 31160049, 16713569]
- Oprd1 (Delta-type opioid receptor) activates Gnao1 [CA1, Cui2007, HPRD, Wang; PMID 15082510, 11259487, 8393523]
- Oprk1 (Kappa-type opioid receptor) activates Gnao1 [CA1, Cui2007, HINT, SIGNOR, Wang; PMID 15082510, 37138078, 31160049]
- Oprm1 (Mu-type opioid receptor) activates Gnao1 [CA1, Cui2007, HPRD, SIGNOR, Wang; PMID 15082510, 8393523, 31160049]
- Ptafr (Platelet-activating factor receptor) activates Gnao1 [CA1, Cui2007, SIGNOR, Wang; PMID 1311408, 3013161, 31160049]
- Adra2b (Alpha-2B adrenergic receptor) activates Gnao1 [HINT, SIGNOR; PMID 32152538, 31160049]
- Adra2c (Alpha-2C adrenergic receptor) activates Gnao1 [HPRD, SIGNOR; PMID 1349607, 31160049]
- Chrm4 (Muscarinic acetylcholine receptor M4) activates Gnao1 [HINT, SIGNOR; PMID 36450989, 31160049]
- Cnr1 (Cannabinoid receptor 1) activates Gnao1 [CA1, Cui2007, SIGNOR, Wang; PMID 15082510, 31160049]
- Cnr2 (Cannabinoid receptor 2) activates Gnao1 [CA1, Cui2007, SIGNOR, Wang; PMID 15082510, 31160049]
- Drd2 (Dopamine receptor D2) activates Gnao1 [CA1, Cui2007, SIGNOR, Wang; PMID 1445393, 31160049]
- Drd3 (Dopamine receptor D3) activates Gnao1 [CA1, Cui2007, SIGNOR, Wang; PMID 15102843, 31160049]
- Ffar2 (Free fatty acid receptor 2) activates Gnao1 [HPRD, SIGNOR; PMID 12711604, 31160049]
- Galr1 (Galanin receptor type 1) activates Gnao1 [HINT, SIGNOR; PMID 35594396, 31160049]
- Ghsr (Growth hormone secretagogue receptor type 1) activates Gnao1 [HINT, SIGNOR; PMID 35027551, 31160049]
- Htr1b (5-hydroxytryptamine receptor 1B) activates Gnao1 [HINT, SIGNOR; PMID 29925951, 31160049]
- Oprl1 (Nociceptin receptor) activates Gnao1 [CA1, Cui2007, SIGNOR, Wang; PMID 15082510, 31160049]
- Sstr2 (Somatostatin receptor type 2) activates Gnao1 [CA1, Cui2007, HINT, Wang; PMID 1374909, 36138141]
- A0A0R4J100 activates Gnao1 [SIGNOR; PMID 31160049]
- Adora2a (Adenosine receptor A2a) activates Gnao1 [SIGNOR; PMID 31160049]
- Adora2b (Adenosine receptor A2b) activates Gnao1 [SIGNOR; PMID 31160049]
- Bdkrb1 (B1 bradykinin receptor) activates Gnao1 [SIGNOR; PMID 31160049]
- Bdkrb2 (B2 bradykinin receptor) activates Gnao1 [SIGNOR; PMID 31160049]
- Cckar (Cholecystokinin receptor type A) activates Gnao1 [SIGNOR; PMID 31160049]
- Cckbr (Gastrin/cholecystokinin type B receptor) activates Gnao1 [SIGNOR; PMID 31160049]
- Chrm5 (Muscarinic acetylcholine receptor M5) activates Gnao1 [SIGNOR; PMID 31160049]
- Drd4 (Dopamine receptor D4) activates Gnao1 [SIGNOR; PMID 31160049]
- Drd5 (Dopamine receptor D5) activates Gnao1 [SIGNOR; PMID 31160049]
- Ednra (Endothelin-1 receptor) activates Gnao1 [SIGNOR; PMID 31160049]
- Ednrb (Endothelin receptor type B) activates Gnao1 [KEGG, SIGNOR, Wang; PMID 31160049]
- F2r (Proteinase-activated receptor 1) activates Gnao1 [SIGNOR; PMID 31160049]
- F2rl1 (Proteinase-activated receptor 2) activates Gnao1 [SIGNOR; PMID 31160049]
- F2rl2 (Proteinase-activated receptor 3) activates Gnao1 [SIGNOR; PMID 31160049]
- F2rl3 (Proteinase-activated receptor 4) activates Gnao1 [SIGNOR; PMID 31160049]
- Ffar1 (Free fatty acid receptor 1) activates Gnao1 [SIGNOR; PMID 31160049]
- Ffar4 (Free fatty acid receptor 4) activates Gnao1 [SIGNOR; PMID 31160049]
- Gabbr1 (Gamma-aminobutyric acid type B receptor subunit 1) activates Gnao1 [CA1, Cui2007, Wang; PMID 12917685]
- Galr3 (Galanin receptor type 3) activates Gnao1 [SIGNOR; PMID 31160049]
- Gpr119 (Glucose-dependent insulinotropic receptor) activates Gnao1 [SIGNOR; PMID 31160049]
- Gpr132 (Probable G protein-coupled receptor 132) activates Gnao1 [SIGNOR; PMID 31160049]
- Gpr17 (Uracil nucleotide/cysteinyl leukotriene receptor) activates Gnao1 [SIGNOR; PMID 31160049]
- Gpr183 (G protein-coupled receptor 183) activates Gnao1 [SIGNOR; PMID 31160049]
- Gpr34 (Probable G protein-coupled receptor 34) activates Gnao1 [SIGNOR; PMID 31160049]
- Gpr35 (G protein-coupled receptor 35) activates Gnao1 [SIGNOR; PMID 31160049]
- Grm7 activates Gnao1 [CA1, Cui2007, Wang; PMID 10488094]
- Grpr (Gastrin-releasing peptide receptor) activates Gnao1 [SIGNOR; PMID 31160049]
- Hcrtr1 (Orexin/Hypocretin receptor type 1) activates Gnao1 [SIGNOR; PMID 31160049]
- Hcrtr2 (Orexin receptor type 2) activates Gnao1 [SIGNOR; PMID 31160049]
- Hrh1 (Histamine H1 receptor) activates Gnao1 [SIGNOR; PMID 31160049]
- Hrh2 (Histamine H2 receptor) activates Gnao1 [SIGNOR; PMID 31160049]
- Hrh3 (Histamine H3 receptor) activates Gnao1 [SIGNOR; PMID 31160049]
- Htr1a (5-hydroxytryptamine receptor 1A) activates Gnao1 [SIGNOR; PMID 31160049]
- Htr1d (5-hydroxytryptamine receptor 1D) activates Gnao1 [SIGNOR; PMID 31160049]
- Htr2c (5-hydroxytryptamine receptor 2C) activates Gnao1 [SIGNOR; PMID 31160049]
- Htr4 (5-hydroxytryptamine receptor 4) activates Gnao1 [SIGNOR; PMID 31160049]
- Htr6 (5-hydroxytryptamine receptor 6) activates Gnao1 [SIGNOR; PMID 31160049]
- Htr7 (5-hydroxytryptamine receptor 7) activates Gnao1 [SIGNOR; PMID 31160049]
- Lpar1 (Lysophosphatidic acid receptor 1) activates Gnao1 [SIGNOR, Wang; PMID 31160049]
- Lpar2 (Lysophosphatidic acid receptor 2) activates Gnao1 [SIGNOR; PMID 31160049]
- Lpar3 (Lysophosphatidic acid receptor 3) activates Gnao1 [SIGNOR; PMID 31160049]
- Lpar4 (Lysophosphatidic acid receptor 4) activates Gnao1 [SIGNOR; PMID 31160049]
- Lpar5 activates Gnao1 [SIGNOR; PMID 31160049]
- Lpar6 (Lysophosphatidic acid receptor 6) activates Gnao1 [SIGNOR; PMID 31160049]
- Ltb4r (Leukotriene B4 receptor 1) activates Gnao1 [SIGNOR; PMID 31160049]
- Mc3r (Melanocortin receptor 3) activates Gnao1 [SIGNOR; PMID 31160049]
- Mchr1 (Melanin-concentrating hormone receptor 1) activates Gnao1 [SIGNOR; PMID 31160049]
- Mrgpra1 activates Gnao1 [SIGNOR; PMID 31160049]
- Mrgpra2a activates Gnao1 [SIGNOR; PMID 31160049]
- Mrgpra2b activates Gnao1 [SIGNOR; PMID 31160049]
- Mrgpra3 activates Gnao1 [SIGNOR; PMID 31160049]
- Mrgpra4 (Mas-related G protein-coupled receptor member A4) activates Gnao1 [SIGNOR; PMID 31160049]
- Mrgpra6 (Mas-related G protein-coupled receptor member A6) activates Gnao1 [SIGNOR; PMID 31160049]
- Mrgpra9 activates Gnao1 [SIGNOR; PMID 31160049]
- Mrgprx1 (Mas-related G protein-coupled receptor member X1) activates Gnao1 [SIGNOR; PMID 31160049]
- Mrgprx2 (Mas-related G protein-coupled receptor member X2) activates Gnao1 [SIGNOR; PMID 31160049]
- Mtnr1a (Melatonin receptor type 1A) activates Gnao1 [SIGNOR; PMID 31160049]
- Mtnr1b activates Gnao1 [SIGNOR; PMID 31160049]
- Nmbr (Neuromedin-B receptor) activates Gnao1 [SIGNOR; PMID 31160049]
- Nmur2 (Neuromedin-U receptor 2) activates Gnao1 [SIGNOR; PMID 31160049]
- Npffr1 activates Gnao1 [SIGNOR; PMID 31160049]
- Npffr2 (Neuropeptide FF receptor 2) activates Gnao1 [SIGNOR; PMID 31160049]
- Ntsr1 (Neurotensin receptor type 1) activates Gnao1 [SIGNOR; PMID 28341345]
- Oxgr1 (2-oxoglutarate receptor 1) activates Gnao1 [SIGNOR; PMID 31160049]
- P2ry1 (P2Y purinoceptor 1) activates Gnao1 [SIGNOR; PMID 31160049]
- P2ry10 (Putative P2Y purinoceptor 10) activates Gnao1 [SIGNOR; PMID 31160049]
- P2ry12 (P2Y purinoceptor 12) activates Gnao1 [SIGNOR; PMID 31160049]
- P2ry13 (P2Y purinoceptor 13) activates Gnao1 [SIGNOR; PMID 31160049]
- P2ry14 (P2Y purinoceptor 14) activates Gnao1 [SIGNOR; PMID 31160049]
- P2ry4 (P2Y purinoceptor 4) activates Gnao1 [SIGNOR; PMID 31160049]
- P2ry6 (P2Y purinoceptor 6) activates Gnao1 [SIGNOR; PMID 31160049]
- Prlhr (Prolactin-releasing peptide receptor) activates Gnao1 [SIGNOR; PMID 31160049]
- Ptger3 activates Gnao1 [SIGNOR; PMID 31160049]
- S1pr1 (Sphingosine 1-phosphate receptor 1) activates Gnao1 [SIGNOR, Wang; PMID 31160049]
- S1pr2 (Sphingosine 1-phosphate receptor 2) activates Gnao1 [SIGNOR, Wang; PMID 31160049]
- S1pr3 (Sphingosine 1-phosphate receptor 3) activates Gnao1 [SIGNOR, Wang; PMID 31160049]
- Sstr1 (Somatostatin receptor type 1) activates Gnao1 [CA1, Cui2007, Wang; PMID 8145728]
- Sstr5 (Somatostatin receptor type 5) activates Gnao1 [SIGNOR; PMID 31160049]
- Tacr1 (Substance-P receptor) activates Gnao1 [SIGNOR; PMID 31160049]
- Uts2r (Urotensin-2 receptor) activates Gnao1 [SIGNOR; PMID 31160049]
- Signalling regulators without a cited paper, each activates Gnao1: Ar, Cxcl12, Cxcr3, Cxcr4, Fzd1, Fzd2, Fzd3, Fzd4, Fzd5, Fzd6, Fzd7, Fzd8, Fzd9, Pf4, Smo [Wang]; Fzd10 [KEGG, Wang]
- E2f4 (Transcription factor E2F4) regulates transcription of Gnao1 [HTRIdb; PMID 17531812]
- Foxp3 (Forkhead box protein P3) regulates transcription of Gnao1 [HTRIdb; PMID 20554955]
- Binding partners, no direction known: Dctn2 [HPRD, SPIKE; PMID 16169070]; Gnb1 [HINT, Wang; PMID 29925951, 31073061, 33408414, 35027551, 35245122, 35594396, 35851571, 36138141, 36173843, 36450989, 36690613, 37138078, 37852260, 38332368, 38431681]; Ngb [HPRD, SPIKE; PMID 12860983, 16189514]; Rgs1 [HPRD, Wang; PMID 15215290]; Rgs14 [HPRD, SPIKE; PMID 10926822, 16189514]; Rgs16 [HINT, HPRD; PMID 15215290, 9079700, 9271201]; Rgs4 [HINT, HPRD, SPIKE; PMID 10727532, 9660808, 16189514]; Rgs7 [HPRD, SPIKE; PMID 9572280, 16189514]; Ric8a [HINT, HPRD, Lit-BM-17; PMID 12509430, 33961781]; S1pr5 [HPRD, SPIKE, Wang; PMID 11069896, 16189514]; Tshr [HPRD, NetPath; PMID 8552586, 17891229]